# Styrene degradation - Metapseudomonas otitidis
KEGG pathway poj00643
Organism: Metapseudomonas otitidis (Prokaryotes > Bacteria > other Gammaproteobacteria > Metapseudomonas)
Derived from the reference map by orthology, which does not show that the pathway is active here.
Class: Metabolism > Xenobiotics biodegradation and metabolism

## Reactions
- Homogentisate => 4-Maleylacetoacetate. Homogentisate + Oxygen <=> 4-Maleylacetoacetate (R02519, EC 1.13.11.5). Catalysed by homogentisate 1,2-dioxygenase: hmgA (PtoMrB4_33500).
- 4-Maleylacetoacetate <=> 4-Fumarylacetoacetate (R03181, EC 5.2.1.2). Catalysed by maleylacetoacetate isomerase: maiA (PtoMrB4_33470).
- 4-Fumarylacetoacetate => Fumarate + Acetoacetate. Acetoacetate + Fumarate <=> 4-Fumarylacetoacetate + H2O (R01364, EC 3.7.1.2). Catalysed by fumarylacetoacetase: fahA (PtoMrB4_33510).
- Acrylic acid => Propenoyl-CoA. Acetyl-CoA + Acrylic acid <=> Acetate + Propenoyl-CoA (R05509, EC 2.8.3.12). Catalysed by glutaconate CoA-transferase, subunit A: PtoMrB4_30840; glutaconate CoA-transferase, subunit B: PtoMrB4_30830.
- Lactoyl-CoA => (S)-Lactate. Lactoyl-CoA + Acetate <=> (S)-Lactate + Acetyl-CoA (R05508, EC 2.8.3.1). Catalysed by propionate CoA-transferase: PtoMrB4_05790.
- Acrylamide => Acrylic acid. Acrylic acid + Ammonia <=> Acrylamide + H2O (R05551, EC 3.5.1.4). Catalysed by amidase: PtoMrB4_02460, PtoMrB4_13140, PtoMrB4_25830, PtoMrB4_45760.
- Phenylacetaldehyde => Phenylacetic acid. Phenylacetaldehyde + NAD+ + H2O <=> Phenylacetic acid + NADH + H+ (R02536, EC 1.2.1.39). Catalysed by phenylacetaldehyde dehydrogenase: PtoMrB4_25220, feaB (PtoMrB4_39720).
- 2-Phenylacetamide => Phenylacetic acid. 2-Phenylacetamide + H2O <=> Phenylacetic acid + Ammonia (R02540, EC 3.5.1.4). Catalysed by amidase: PtoMrB4_02460, PtoMrB4_13140, PtoMrB4_25830, PtoMrB4_45760.
- Phenylacetonitrile => Phenylacetic acid. Phenylacetonitrile + 2 H2O <=> Phenylacetic acid + Ammonia (R07855, EC 3.5.5.1). Catalysed by nitrilase: PtoMrB4_31590.
